One subsystem of EMBL GEMs Ornithinibacillus scapharcae TW25, a genome-scale metabolic model of Ornithinibacillus scapharcae TW25: 3 reactions and 5 genes.
The model file names no subsystems; reactions are grouped by the subsystem or pathway that their identifiers have in BiGG, VMH, KEGG or MetaCyc, so a group may be only a fragment of its pathway.

1. Hydroxyacylglutathione hydrolase, EC 3.1.2.6
   H2O + (R)-S-Lactoylglutathione -> Reduced glutathione + H+ + D-Lactate  (cytosol)
   Genes: WP_010096983.1 or WP_010097352.1

2. Methylglyoxal synthase, EC 4.2.3.3
   Dihydroxyacetone phosphate -> Methylglyoxal + Phosphate  (cytosol)
   Genes: WP_010095876.1 or WP_010097410.1 (can also be spontaneous)

3. Aldose reductase (methylglyoxal), EC 1.1.1.-
   H+ + Methylglyoxal + NADPH -> Acetol + NADP+  (cytosol)
   Genes: WP_010098231.1

Subsystem: Methylglyoxal Metabolism